# Amino acid metabolism > shikimate group amino acid biosynthesis > tryptophan > tryptophan synthase heterodimer > subunit alpha

Organism: Physcomitrium patens
Source: MapMan bin assignment (MapMan store resource 542)

Genes assigned to this bin (1):
- pp3c4_17740v3.1

Identifier: 4.5.3.5.1
Parent bin: Amino acid metabolism > shikimate group amino acid biosynthesis > tryptophan > tryptophan synthase heterodimer
